Organism: Petunia axillaris
Source: MapMan bin assignment (PLAZA 5.0)

Genes assigned to this bin (2):
- Peaxi162Scf00038g02524
- Peaxi162Scf00207g01631

MapMan bin: Solute transport > carrier-mediated transport > CDF superfamily > CDF family > metal cation transporter
Identifier: 24.2.9.2.4
Parent bin: Solute transport > carrier-mediated transport > CDF superfamily > CDF family
